Exchange/demand reaction in Lactobacillus oris PB013 T2 3
Subsystem of AGORA2 Lactobacillus oris PB013 T2 3, a genome-scale metabolic model of Lactobacillus oris PB013 T2 3, version 2.01. It holds 142 reactions and 120 genes.
Reactions are grouped by the subsystem they have in other AGORA2 strains.

1. Demand for ATP, Cytosolic (DM_atp_c_)
   ATP + H2O => ADP + H+ + phosphate  (cytoplasm)
   MetaNetX MNXR892

2. DNA replication (dreplication)
   => DNA replication  (cytoplasm)
   Genes: HMPREF9265_RS02750 and (HMPREF9265_RS03240 or WP_039929941.1) and unknown genes and HMPREF9265_RS02885 and HMPREF9265_RS03260 and HMPREF9265_RS09370 and HMPREF9265_RS05535 and HMPREF9265_RS09365 and HMPREF9265_RS06870 and (WP_003712094.1 or HMPREF9265_RS03245) and (HMPREF9265_RS02275 or HMPREF9265_RS02915) and HMPREF9265_RS02840 and (HMPREF9265_RS02950 or WP_003711815.1) and (HMPREF9265_RS02890 or WP_003711851.1) and HMPREF9265_RS06945 and HMPREF9265_RS00860 and HMPREF9265_RS02445 and HMPREF9265_RS10255 and HMPREF9265_RS02745 and HMPREF9265_RS03265 and (WP_003712040.1 or WP_039929856.1 or HMPREF9265_RS03230 or WP_003712074.1) and (WP_003711838.1 or HMPREF9265_RS02765)

3. Protein biosynthesis (pbiosynthesis)
   => Protein biosynthesis  (cytoplasm)
   Genes: HMPREF9265_RS09515 and HMPREF9265_RS01615 and HMPREF9265_RS08795 and HMPREF9265_RS09500 and HMPREF9265_RS02955 and HMPREF9265_RS09550 and HMPREF9265_RS07795 and (HMPREF9265_RS03605 or HMPREF9265_RS05145) and HMPREF9265_RS08870 and HMPREF9265_RS09495 and HMPREF9265_RS09390 and HMPREF9265_RS06820 and HMPREF9265_RS05665 and unknown genes and (WP_003713204.1 or HMPREF9265_RS06240) and HMPREF9265_RS09440 and HMPREF9265_RS05695 and HMPREF9265_RS09310 and HMPREF9265_RS09475 and HMPREF9265_RS01610 and HMPREF9265_RS09470 and HMPREF9265_RS08080 and HMPREF9265_RS03340 and HMPREF9265_RS09560 and HMPREF9265_RS02960 and HMPREF9265_RS01020 and HMPREF9265_RS03235 and HMPREF9265_RS09525 and HMPREF9265_RS06845 and HMPREF9265_RS02440 and HMPREF9265_RS00795 and HMPREF9265_RS07035 and HMPREF9265_RS09465 and HMPREF9265_RS01740 and HMPREF9265_RS01745 and HMPREF9265_RS00845 and HMPREF9265_RS06905 and HMPREF9265_RS01990 and HMPREF9265_RS03225 and (HMPREF9265_RS06940 or WP_003713528.1) and HMPREF9265_RS09630 and HMPREF9265_RS04040 and HMPREF9265_RS03210 and HMPREF9265_RS09545 and unknown gene and HMPREF9265_RS09535 and HMPREF9265_RS09485 and HMPREF9265_RS07025 and HMPREF9265_RS09480 and HMPREF9265_RS09505 and unknown gene and HMPREF9265_RS06215 and HMPREF9265_RS03060 and HMPREF9265_RS00850 and HMPREF9265_RS08185 and HMPREF9265_RS09520 and HMPREF9265_RS09555 and HMPREF9265_RS09900 and HMPREF9265_RS09185 and HMPREF9265_RS02315 and HMPREF9265_RS09635 and HMPREF9265_RS09430 and HMPREF9265_RS05645 and HMPREF9265_RS00975 and HMPREF9265_RS09540 and HMPREF9265_RS09445 and HMPREF9265_RS03010 and HMPREF9265_RS04655 and HMPREF9265_RS02435 and HMPREF9265_RS05650 and HMPREF9265_RS01620 and HMPREF9265_RS09490 and HMPREF9265_RS09530 and HMPREF9265_RS04410 and HMPREF9265_RS09510 and HMPREF9265_RS09395

4. RNA transcription (rtranscription)
   => RNA transcription  (cytoplasm)
   Genes: HMPREF9265_RS09435 and HMPREF9265_RS01720 and (WP_003713437.1 or HMPREF9265_RS06875) and HMPREF9265_RS02825 and (WP_003711840.1 or HMPREF9265_RS02945) and HMPREF9265_RS06830 and unknown genes and HMPREF9265_RS02250 and HMPREF9265_RS01725 and HMPREF9265_RS01295 and (HMPREF9265_RS03270 or rnpA [WP_003712059.1]) and HMPREF9265_RS01300

Boundary reactions, cytoplasm, leaves the system: 4-Hydroxy-benzyl alcohol; 5-deoxyribose; Sodium; teichuronic acid (GlcA + GalNac, 45 repeating unit).

Boundary reactions, extracellular, both ways: 2-Dehydro-3-deoxy-D-gluconate; L-dopa; 4-Aminobutanoate; 4-Amino-5-hydroxymethyl-2-methylpyrimidine; 4-hydroxybenzoate; 5-Fluorouracil; 7-Aminoclonazepam; chenodeoxycholate; Acetate; Acetaldehyde; N-acetyl-D-glucosamine; Adenosylcobalamin; 2-Oxoglutarate; D-alanine; L-alanine; Allantoin; 7-Amino Nitrozepam; L-arabinose; Arabinotriose; Arbutin; L-arginine; benzoate; Benzamide; calcium(2+); Cob(I)alamin; Cob(II)alamin; Cadmium; cellobiose; Chloramphenicol; Cholate; Chloride; Carbon dioxide; Co2+; cytosine; Cu2+; L-cysteine; Clonazepam; deoxycholic acid; Dextrin; glycochenodeoxycholate; 5,6-Dihydro-5-fluorouracil; Diacetyl; Dopamine; 2-deoxy-D-ribose; Ethanol; Fe2+; Fe3+; Folate; D-Fructose; D-Galactose; galactitol; D-Glucosamine; glycocholate; D-glucose; D-gluconate; L-glutamine; L-glutamate; Glycine; glycine betaine; Glycerol; Oxidized glutathione; proton; Water; Hg2+; L-histidine; L-isoleucine; myo-inositol; potassium; D-lactate; L-lactate; Lactulose; Lactose; L-leucine; L-lysine; L-malate; Maltose; D-Mannose; mannotriose (beta-1,4); Melibiose; D-Methionine; L-methionine; L-methionine-R-sulfoxide; L-Methionine Sulfoxide; magnesium; Mn2+; D-Mannitol; Menaquinone 7; Sodium; Nitrosochloramphenicol; Ammonium; NMN; Nitrite; Nitrate; Nitrazepam, Benzalin, Neozepam; O2; Ornithine; Lead; L-phenylalanine; Protoheme; hydrogenphosphate; (R)-Pantothenate; L-proline; Putrescine; Pyridoxine; Raffinose; D-ribose; Riboflavin; Salicin; D-glucitol; D-serine; L-serine; Siroheme; sulfate; Spermidine; Stachyose; o-Succinylbenzoate; Succinate; Sucrose; Taurine; taurocholate; taurochenodeoxycholate; Taurodeoxycholic acid; Thiamin; Trehalose; L-tryptophan; L-tyrosine; uracil; L-valine; Xanthine; aldehydo-D-xylose; Xylooligosaccharide, xylotetraose; Zinc.

Boundary reactions, cytoplasm, both ways: Produced biomass; Peptidoglycan polymer (n-1 subunits).